# Exopolysaccharide biosynthesis - Halorhabdus tiamatea
KEGG pathway hti00543
Organism: Halorhabdus tiamatea (Prokaryotes > Archaea > Methanobacteriota > Halorhabdus)
The steps and any description are KEGG's general ones. This genome's genes are matched to them by orthology.
Only part of this genome's gene assignments is listed here.
Class: Metabolism > Glycan biosynthesis and metabolism

Extracellular polysaccharides or exopolysaccharides (EPS) are diverse macromolecules synthesized by microorganisms and secreted into the surrounding environment. Major parts of biofilms for bacterial communities are formed by exopolysaccharides, such as colonic acid, alginate, Psl polysaccharide, poly-N-acetyl-glucosamine and vibrio polysaccharide. Other examples of EPSs include amylovoran and stewartan in plant-pathogenic bacteria, as well as industrially used xanthan.

## Genes
- HTIA_2656: colanic acid/amylovoran/stewartan biosynthesis glycosyltransferase WcaL/AmsK/CpsK [K16703; EC 2.4.-.-]
